Rhodococcus ruber P14
=====================

Carbohydrate-active enzymes of this genome, by CAZy family (locus or protein name [GenBank protein]).
Taxonomy ID: 1830
Lineage: cellular organisms; Bacteria; Bacillati; Actinomycetota; Actinomycetes; Mycobacteriales; Nocardiaceae; Rhodococcus
Glycoside Hydrolases (GH) in 38 proteins; GlycosylTransferases (GT) in 49 proteins; Carbohydrate Esterases (CE) in 5 proteins; Carbohydrate-Binding Modules (CBM) in 4 proteins

GH1 (1): CS378_04640 [ATQ31784.1]
GH3 (1): CS378_12280 [ATQ29421.1]
GH13 (4): CS378_04765 (TreY) [ATQ28107.1]; CS378_21150 (TreS) (fragment) [ATQ30995.1]; CS378_00055 [ATQ27268.1]; CS378_00590 [ATQ31723.1]
GH15 (3): CS378_02680 [ATQ27741.1]; CS378_15060 [ATQ29922.1]; CS378_19365 (OtsB) (fragment) [ATQ30676.1]
GH26 (1): CS378_02415 [ATQ27697.1]
GH43 (1): CS378_18710 [ATQ30564.1]
GH57 (1): CS378_06080 [ATQ28337.1]
GH63 (1): CS378_15800 [ATQ30058.1]
GH65 (3): CS378_00365 (OtsB) [ATQ27320.1]; CS378_18605 [ATQ30545.1]; CS378_19425 (OtsB) [ATQ30687.1]
GH76 (1): CS378_10010 [ATQ29034.1]
GH77 (1): CS378_24765 (MalQ) [ATQ31634.1]
GH140 (1): CS378_19460 [ATQ30693.1]
GH178 (1): CS378_20900 [ATQ30951.1]
GH183 (4): CS378_14115 [ATQ29751.1]; CS378_15930 [ATQ30082.1]; CS378_18515 [ATQ30527.1]; CS378_12220 [ATQ29410.1]
GHnc (10): CS378_22260 [ATQ31193.1]; CS378_22590 [ATQ32084.1]; CS378_10490 [ATQ29125.1]; CS378_23495 [ATQ31412.1]; CS378_18225 [ATQ32009.1]; CS378_21280 [ATQ31019.1]; CS378_06420 [ATQ28390.1]; CS378_22700 [ATQ31272.1]; CS378_08875 [ATQ31861.1]; CS378_23265 [ATQ31371.1]
GT1 (1): CS378_01690 [ATQ27564.1]
GT2 (13): CS378_06810 [ATQ28459.1]; CS378_17795 [ATQ30411.1]; CS378_17825 [ATQ30417.1]; CS378_17800 [ATQ30412.1]; CS378_07965 (MftF) [ATQ28659.1]; CS378_10415 [ATQ29112.1]; CS378_17810 [ATQ30414.1]; CS378_05070 [ATQ28160.1]; CS378_21160 [ATQ30997.1]; CS378_03615 [ATQ27909.1]; CS378_02405 [ATQ27695.1]; CS378_17650 [ATQ30382.1]; CS378_22510 [ATQ31236.1]
GT4 (14): CS378_22470 [ATQ31228.1]; CS378_05150 [ATQ28172.1]; CS378_23455 [ATQ31405.1]; CS378_09835 [ATQ29002.1]; CS378_02210 [ATQ27657.1]; CS378_20890 [ATQ30949.1]; CS378_17610 [ATQ30374.1]; CS378_22500 [ATQ31234.1]; CS378_12325 [ATQ29430.1]; CS378_08885 (MshA) [ATQ28828.1]; CS378_06085 [ATQ28338.1]; CS378_10350 [ATQ29100.1]; CS378_22505 [ATQ31235.1]; CS378_08505 [ATQ28759.1]
GT20 (2): CS378_19930 [ATQ30778.1]; CS378_04480 [ATQ28057.1]
GT26 (1): CS378_10355 [ATQ29101.1]
GT28 (1): CS378_04990 (MurG) [ATQ28146.1]
GT35 (1): CS378_00060 [ATQ27269.1]
GT39 (1): CS378_22190 [ATQ31180.1]
GT51 (4): CS378_15445 [ATQ29990.1]; CS378_15500 [ATQ30001.1]; CS378_18755 [ATQ30571.1]; CS378_11390 [ATQ29285.1]
GT53 (2): CS378_17720 [ATQ30396.1]; CS378_17725 [ATQ30397.1]
GT81 (1): CS378_23430 [ATQ31400.1]
GT83 (1): CS378_17815 [ATQ30415.1]
GT85 (1): CS378_17750 [ATQ30402.1]
GT87 (2): CS378_23285 (fragment) [ATQ31375.1]; CS378_14130 [ATQ29754.1]
GT89 (1): CS378_17665 [ATQ30385.1]
GT119 (3): CS378_04995 (FtsW) [ATQ28147.1]; CS378_16265 [ATQ30145.1]; CS378_24855 [ATQ31649.1]
CE1 (3): CS378_21085 [ATQ30985.1]; CS378_17670 [ATQ30386.1]; CS378_17675 [ATQ30387.1]
CE14 (2): CS378_22715 (McA) [ATQ31275.1]; CS378_23315 (MshB) [ATQ32096.1]
CBM48+GH13 (4): CS378_06140 (GlgX) [ATQ31815.1]; CS378_04850 (TreZ) [ATQ28122.1]; CS378_04760 (GlgX) [ATQ28106.1]; CS378_00050 [ATQ27267.1]